L-serine biosynthesis in Pullulanibacillus camelliae

Class: Amino-acid biosynthesis. Proteins placed by automatic annotation (unreviewed entries).

Sub-pathway: L-serine from 3-phospho-D-glycerate
Step 1 of 3: phosphoglycerate dehydrogenase (EC 1.1.1.95); 2-oxoglutarate reductase (EC 1.1.1.399). Genes: GCM10011391_19160 (A0A8J2VUU7)
  (2R)-3-phosphoglycerate + NAD(+) = 3-phosphooxypyruvate + NADH + H(+) [RHEA:12641]
  (R)-2-hydroxyglutarate + NAD(+) = 2-oxoglutarate + NADH + H(+) [RHEA:49612]
